superpathway of pyrimidine deoxyribonucleotides de novo biosynthesis (E. coli) in Heterosigma akashiwo
Subsystem of 16bestgem Heterosigma akashiwo, a genome-scale metabolic model of Heterosigma akashiwo. It holds 10 reactions and 61 genes.

1. CDPREDUCT-RXN
   CDP + a reduced thioredoxin => dCDP + an oxidized thioredoxin + H2O  (cytosol)
   Genes: (H_akashiwo_Contig19_37_1) or (H_akashiwo_Contig136_10_1 and H_akashiwo_Contig187_5_1) or (H_akashiwo_Contig2049_2_1) or (H_akashiwo_Contig1741_3_1) or (H_akashiwo_Contig354_9_1 and H_akashiwo_Contig345_12_1 and H_akashiwo_Contig354_7_1 and H_akashiwo_Contig3450_7_1) or (H_akashiwo_Contig1932_3_1) or (H_akashiwo_Contig19_37_1 and H_akashiwo_Contig636_3_1 and H_akashiwo_Contig1741_3_1 and H_akashiwo_Contig2049_2_1) or (H_akashiwo_Contig1104_2_1 and H_akashiwo_Contig97_16_1) or (H_akashiwo_Contig1428_6_1)

2. nucleoside diphosphate kinase (DCDPKIN-RXN)
   ATP + dCDP => ADP + dCTP  (cytosol)
   Genes: (H_akashiwo_Contig6_66_1) or (H_akashiwo_Contig1741_3_1) or (H_akashiwo_Contig162_14_1) or (H_akashiwo_Contig349_19_1) or (H_akashiwo_Contig1545_3_1) or (H_akashiwo_Contig751_1_1) or (H_akashiwo_Contig19_37_1) or (H_akashiwo_Contig1835_4_1) or (H_akashiwo_Contig433_1_1) or (H_akashiwo_Contig2049_2_1) or (H_akashiwo_Contig350_5_1 and H_akashiwo_Contig2113_2_1) or (H_akashiwo_Contig1796_13_1 and H_akashiwo_Contig693_1_1) or (H_akashiwo_Contig19_37_1 and H_akashiwo_Contig636_3_1 and H_akashiwo_Contig1741_3_1 and H_akashiwo_Contig2049_2_1) or (H_akashiwo_Contig1906_1_1) or (H_akashiwo_Contig364_20_1) or (H_akashiwo_Contig43_46_1) or (H_akashiwo_Contig1283_2_1 and H_akashiwo_Contig673_2_1 and H_akashiwo_Contig69_17_1 and H_akashiwo_Contig441_7_1) or (H_akashiwo_Contig886_5_1 and H_akashiwo_Contig556_12_1) or (H_akashiwo_Contig1428_6_1)

3. RIBONUCLEOSIDE-DIP-REDUCTII-RXN
   CDP + a reduced NrdH glutaredoxin-like protein => dCDP + an oxidized NrdH glutaredoxin-like protein + H2O  (cytosol)
   Genes: (H_akashiwo_Contig19_37_1) or (H_akashiwo_Contig2049_2_1) or (H_akashiwo_Contig136_10_1 and H_akashiwo_Contig187_5_1) or (H_akashiwo_Contig1741_3_1)

4. RXN0-722
   UDP + a reduced NrdH glutaredoxin-like protein => dUDP + an oxidized NrdH glutaredoxin-like protein + H2O  (cytosol)
   Genes: (H_akashiwo_Contig136_10_1 and H_akashiwo_Contig187_5_1) or (H_akashiwo_Contig1741_3_1) or (H_akashiwo_Contig19_37_1) or (H_akashiwo_Contig2049_2_1)

5. nucleoside diphosphate kinase (DUDPKIN-RXN)
   ATP + dUDP => ADP + dUTP  (cytosol)
   Genes: (H_akashiwo_Contig1741_3_1) or (H_akashiwo_Contig1835_4_1) or (H_akashiwo_Contig1545_3_1) or (H_akashiwo_Contig433_1_1) or (H_akashiwo_Contig19_37_1) or (H_akashiwo_Contig751_1_1) or (H_akashiwo_Contig6_66_1) or (H_akashiwo_Contig162_14_1) or (H_akashiwo_Contig349_19_1) or (H_akashiwo_Contig1796_13_1 and H_akashiwo_Contig693_1_1) or (H_akashiwo_Contig2049_2_1) or (H_akashiwo_Contig1283_2_1 and H_akashiwo_Contig673_2_1 and H_akashiwo_Contig69_17_1 and H_akashiwo_Contig441_7_1) or (H_akashiwo_Contig19_37_1 and H_akashiwo_Contig636_3_1 and H_akashiwo_Contig1741_3_1 and H_akashiwo_Contig2049_2_1) or (H_akashiwo_Contig1906_1_1) or (H_akashiwo_Contig43_46_1) or (H_akashiwo_Contig886_5_1 and H_akashiwo_Contig556_12_1) or (H_akashiwo_Contig350_5_1 and H_akashiwo_Contig2113_2_1) or (H_akashiwo_Contig1428_6_1)

6. nucleoside-triphosphate diphosphatase (DUTP-PYROP-RXN)
   dUTP + H2O => H+ + dUMP + diphosphate  (cytosol)
   Genes: (H_akashiwo_Contig107_22_1) or (H_akashiwo_Contig641_3_1) or (H_akashiwo_Contig255_1_1) or (H_akashiwo_Contig1431_2_1 and H_akashiwo_Contig737_4_1 and H_akashiwo_Contig2195_1_1) or (H_akashiwo_Contig2595_1_1 and H_akashiwo_Contig622_5_1) or (H_akashiwo_Contig53_40_1) or (H_akashiwo_Contig584_4_1 and H_akashiwo_Contig746_4_1) or (H_akashiwo_Contig1719_2_1) or (H_akashiwo_Contig1878_4_1 and H_akashiwo_Contig2001_3_1) or (H_akashiwo_Contig1431_2_1 and H_akashiwo_Contig2195_1_1) or (H_akashiwo_Contig2558_6_1) or (H_akashiwo_Contig737_4_1) or (H_akashiwo_Contig529_14_1) or (H_akashiwo_Contig90_27_1) or (H_akashiwo_Contig87_7_1 and H_akashiwo_Contig3026_1_1) or (H_akashiwo_Contig3122_2_1) or (H_akashiwo_Contig34_1_1)

7. 5,10-Methylenetetrahydrofolate:dUMP C-methyltransferase (THYMIDYLATESYN-RXN)
   a 5,10-methylenetetrahydrofolate + dUMP => dTMP + a 7,8-dihydrofolate  (cytosol)
   Genes: (H_akashiwo_Contig1234_7_1 and H_akashiwo_Contig1093_4_1) or (H_akashiwo_Contig98_1_1) or (H_akashiwo_Contig1021_1_1) or (H_akashiwo_Contig916_5_1)

8. ATP:dTMP phosphotransferase (DTMPKI-RXN)
   ATP + dTMP => ADP + dTDP  (cytosol)
   Genes: H_akashiwo_Contig17_71_1

9. nucleoside diphosphate kinase (DTDPKIN-RXN)
   ATP + dTDP => dTTP + ADP  (cytosol)
   Genes: (H_akashiwo_Contig162_14_1) or (H_akashiwo_Contig6_66_1) or (H_akashiwo_Contig433_1_1) or (H_akashiwo_Contig349_19_1) or (H_akashiwo_Contig19_37_1) or (H_akashiwo_Contig1741_3_1) or (H_akashiwo_Contig2049_2_1) or (H_akashiwo_Contig1545_3_1) or (H_akashiwo_Contig1835_4_1) or (H_akashiwo_Contig751_1_1) or (H_akashiwo_Contig1906_1_1) or (H_akashiwo_Contig19_37_1 and H_akashiwo_Contig636_3_1 and H_akashiwo_Contig1741_3_1 and H_akashiwo_Contig2049_2_1) or (H_akashiwo_Contig886_5_1 and H_akashiwo_Contig556_12_1) or (H_akashiwo_Contig350_5_1 and H_akashiwo_Contig2113_2_1) or (H_akashiwo_Contig1796_13_1 and H_akashiwo_Contig693_1_1) or (H_akashiwo_Contig1283_2_1 and H_akashiwo_Contig673_2_1 and H_akashiwo_Contig69_17_1 and H_akashiwo_Contig441_7_1) or (H_akashiwo_Contig364_20_1) or (H_akashiwo_Contig43_46_1) or (H_akashiwo_Contig1428_6_1)

10. UDPREDUCT-RXN
   UDP + a reduced thioredoxin => dUDP + an oxidized thioredoxin + H2O  (cytosol)
   Genes: (H_akashiwo_Contig136_10_1 and H_akashiwo_Contig187_5_1) or (H_akashiwo_Contig19_37_1) or (H_akashiwo_Contig1741_3_1) or (H_akashiwo_Contig354_9_1 and H_akashiwo_Contig345_12_1 and H_akashiwo_Contig354_7_1 and H_akashiwo_Contig3450_7_1) or (H_akashiwo_Contig1932_3_1) or (H_akashiwo_Contig2049_2_1) or (H_akashiwo_Contig19_37_1 and H_akashiwo_Contig636_3_1 and H_akashiwo_Contig1741_3_1 and H_akashiwo_Contig2049_2_1) or (H_akashiwo_Contig1104_2_1 and H_akashiwo_Contig97_16_1) or (H_akashiwo_Contig1428_6_1)